A KEGG organism pathway
Organism: Protobothrops mucrosquamatus (Taiwan habu) (Eukaryotes > Animals > Reptiles > Squamata)
Genes are placed on KEGG's reference pathway by orthology. The organism may not use every step.

[Interactions and regulation (reference wiring, genes placed by orthology)]
Calcium cation activates CALML4 group (CALML4, CALM2, CALML6, CALM3, CALM1, 107292429 [CALM], 107297355 [CALM], 107302156 [CALM], 114923392 [CALM]).
CALML4 group activates MYLK4/MYLK3.
MYLK4/MYLK3 activates MYL9/107293743 [MYL6]/107293744 [MYL6] by phosphorylation.
AGT activates AGTR1.
AGTR1 activates GNA11/107284547 [GNAQ] and GNA12/GNA13.
GNA11/107284547 [GNAQ] activates PLA2G12A group (PLA2G12A, PLA2G10, PLA2G3, PLA2G1B, PLA2G12B, PLA2G4A, 107286464 [PLA2G], 107287543 [PLA2G], 107288271 [PLA2G], 107291352 [PLA2G], 107291353 [PLA2G], 107291354 [PLA2G], 107291355 [PLA2G], 107291356 [PLA2G], 107291370 [PLA2G], 114922854 [PLA2G], 114922855 [PLA2G], 107282383 [PLA2G4], 107287425 [PLA2G4], 107287426 [PLA2G4], 107287427 [PLA2G4], 107287428 [PLA2G4], 107287429 [PLA2G4], 107287430 [PLA2G4], 107287431 [PLA2G4], 107293326 [PLA2G4], 107293327 [PLA2G4], 107295750 [PLA2G4], 107295751 [PLA2G4], 107300179 [PLA2G4], 114922215 [PLA2G4]) and PLCB1 group (PLCB1, PLCB4, PLCB3, 107286221 [PLCB], 107290817 [PLCB]).
PLA2G12A group activates Arachidonate.
PLCB1 group activates D-myo-Inositol 1,4,5-trisphosphate and Diacylglycerol.
D-myo-Inositol 1,4,5-trisphosphate activates ITPR1/ITPR2/ITPR3.
Diacylglycerol activates PRKCB group (PRKCB, PRKCD, PRKCE, PRKCH, PRKCQ, 107282442 [PRKCG], 107288141 [PRKCG]).
PRKCB group activates ARAF/BRAF/107295520 [RAF1].
ARAF/BRAF/107295520 [RAF1] activates MAP2K1/MAP2K2 by phosphorylation.
MAP2K1/MAP2K2 activates MAPK1/107282702 [ERK]/107293871 [ERK] by phosphorylation.
MAPK1/107282702 [ERK]/107293871 [ERK] activates CALD1 by phosphorylation.
GNA12/GNA13 activates AVPR1A/AVPR1B and ARHGEF12/ARHGEF1/ARHGEF11.
AVPR1A/AVPR1B activates GNA11/107284547 [GNAQ].
ARHGEF12/ARHGEF1/ARHGEF11 activates RHOA/107288688 [RHOA]/107296007 [RHOA].
RHOA/107288688 [RHOA]/107296007 [RHOA] activates ROCK1/ROCK2.
ROCK1/ROCK2 inhibits PPP1CC group (PPP1CC, PPP1CB, PPP1CA, PPP1R12A, PPP1R12B, PPP1R12C, 107299194 [PPP1R12C]).
PPP1CC group inhibits MYL9/107293743 [MYL6]/107293744 [MYL6] by dephosphorylation.
L-Noradrenaline activates ADRA1A/107299729 [ADRA1D]/107299730 [ADRA1D].
ADRA1A/107299729 [ADRA1D]/107299730 [ADRA1D] activates GNA11/107284547 [GNAQ] and GNA12/GNA13.
20-HETE inhibits KCNU1 group (KCNU1, KCNMB2, KCNMB4, 107294560 [KCNMA1], 107285401 [KCNMB1]).
The complex of MYL9/107293743 [MYL6]/107293744 [MYL6] + MYH11 group (MYH11, MYH10, MYH9, 107283087 [MYH9s], 107295783 [MYH9s]) binds 107302731 [ACTA2]/107283268 [ACTG2].
EDN1 activates EDNRA.
EDNRA activates GNA11/107284547 [GNAQ] and GNA12/GNA13.
107299138 [AVP] activates AVPR1A/AVPR1B.
Adenosine activates 107294186 [ADORA2A]/107296019 [ADORA2A]/107284456 [ADORA2B].
107294186 [ADORA2A]/107296019 [ADORA2A]/107284456 [ADORA2B] activates GNAS.
GNAS activates ADCY1 group (ADCY1, ADCY2, ADCY3, ADCY4, ADCY7, ADCY8, ADCY9, 107285748 [ADCY5], 107290979 [ADCY6]).
ADCY1 group activates 3',5'-Cyclic AMP.
3',5'-Cyclic AMP activates 107291148 [PKA]/107294019 [PKA].
107291148 [PKA]/107294019 [PKA] activates KCNU1 group.
107291148 [PKA]/107294019 [PKA] inhibits MYLK4/MYLK3 and ITPR1/ITPR2/ITPR3.
107285670 [PPP1R14A] inhibits PPP1CC group.
107295023 [CALC] activates RAMP1/RAMP2/107290857 [CALCRL].
RAMP1/RAMP2/107290857 [CALCRL] activates GNAS.
ADM activates RAMP1/RAMP2/107290857 [CALCRL].
Prostaglandin I2 activates PTGIR.
PTGIR activates GNAS.
14,15-EET/11,12-EET/8,9-EET activates KCNU1 group.
The complex of MYH11 group + MYL9/107293743 [MYL6]/107293744 [MYL6] dissociates from 107302731 [ACTA2]/107283268 [ACTG2].
114923728 [NPPC] activates NPR2/107295817 [NPR2].
Nitric oxide activates GUCY1A1 group (GUCY1A1, GUCY1B1, 107294718 [GUCY1A], 107294950 [GUCY1A], 107293398 [GUCY1B], 107299885 [GUCY1B]).
GUCY1A1 group activates 3',5'-Cyclic GMP.
IRAG1 inhibits ITPR1/ITPR2/ITPR3.

[Genes]
MYLK4 (107284832): myosin light chain kinase family member 4 [K00907; EC 2.7.11.18]
MYLK3 (107290115): myosin light chain kinase 3 [K00907; EC 2.7.11.18]
PLA2G12A (107283488): group XIIA secretory phospholipase A2 [K01047; EC 3.1.1.4]
PLA2G10 (107283967): group 10 secretory phospholipase A2 [K01047; EC 3.1.1.4]
PLA2G3 (107285445): group 3 secretory phospholipase A2 [K01047; EC 3.1.1.4]
107286464: group 10 secretory phospholipase A2-like [K01047; EC 3.1.1.4]
107287543: phospholipase A2 homolog otoconin-22 [K01047; EC 3.1.1.4]
107288271: phospholipase A2 [K01047; EC 3.1.1.4]
PLA2G1B (107288814): phospholipase A2 [K01047; EC 3.1.1.4]
107291352: basic phospholipase A2 homolog promutoxin [K01047; EC 3.1.1.4]
107291353: basic phospholipase A2 trimucrotoxin [K01047; EC 3.1.1.4]
107291354: basic phospholipase A2 homolog G6K49-like [K01047; EC 3.1.1.4]
107291355: acidic phospholipase A2 1 [K01047; EC 3.1.1.4]
107291356: acidic phospholipase A2 jerdoxin [K01047; EC 3.1.1.4]
107291370: group IIE secretory phospholipase A2-like [K01047; EC 3.1.1.4]
PLA2G12B (107295794): group XIIB secretory phospholipase A2-like protein isoform X2 [K01047; EC 3.1.1.4]
114922854: basic phospholipase A2 Sms-N6-like [K01047; EC 3.1.1.4]
114922855: basic phospholipase A2 PLA-B-like [K01047; EC 3.1.1.4]
CALML4 (107283902): calmodulin-like protein 4 [K02183]
CALM2 (107287851): calmodulin-2 [K02183]
CALML6 (107290686): calmodulin-like protein 6 [K02183]
CALM3 (107291942): calmodulin-3 [K02183]
CALM1 (107292392): calmodulin-1 [K02183]
107292429: calmodulin-like [K02183]
107297355: calmodulin-A [K02183]
107302156: calmodulin, striated muscle-like [K02183]
114923392: calmodulin, striated muscle-like [K02183]
ADRA1A (107295002): alpha-1A adrenergic receptor [K04135]
107299729: alpha-1D adrenergic receptor-like [K04137]
107299730: alpha-1D adrenergic receptor-like [K04137]
AGTR1 (107284836): type-1 angiotensin II receptor [K04166]
EDNRA (107287895): endothelin-1 receptor [K04197]
AVPR1A (107291898): vasopressin V1a receptor [K04226]
AVPR1B (107292373): vasopressin V1b receptor [K04227]
PTGIR (107291940): prostacyclin receptor [K04263]
107294186: adenosine receptor A2a-like [K04266]
107296019: adenosine receptor A1-like [K04266]
107284456: adenosine receptor A2b-like [K04267]
107291148: cAMP-dependent protein kinase catalytic subunit alpha [K04345; EC 2.7.11.11]
107294019: cAMP-dependent protein kinase catalytic subunit beta [K04345; EC 2.7.11.11]
GNA12 (107290610): guanine nucleotide-binding protein subunit alpha-12 [K04346]
BRAF (107288626): serine/threonine-protein kinase B-raf [K04365; EC 2.7.11.1]
107295520: RAF proto-oncogene serine/threonine-protein kinase [K04366; EC 2.7.11.1]
MAP2K1 (107283932): dual specificity mitogen-activated protein kinase kinase 1 [K04368; EC 2.7.12.2]
MAP2K2 (107295320): dual specificity mitogen-activated protein kinase kinase 2 [K04369; EC 2.7.12.2]
107282702: mitogen-activated protein kinase 1-like [K04371; EC 2.7.11.24]
MAPK1 (107293420): mitogen-activated protein kinase 1 [K04371; EC 2.7.11.24]
107293871: mitogen-activated protein kinase 1 [K04371; EC 2.7.11.24]
RHOA (107288686): transforming protein RhoA [K04513]
107288688: Ras homolog gene family, member A [K04513]
107296007: Ras homolog gene family, member A [K04513]
ROCK1 (107285298): rho-associated protein kinase 1 [K04514; EC 2.7.11.39]
107290857: calcitonin gene-related peptide type 1 receptor [K04577]
GNAS (107295540): guanine nucleotide-binding protein G(s) subunit alpha [K04632]
107284547: guanine nucleotide-binding protein G(q) subunit alpha [K04634]
GNA11 (107295332): guanine nucleotide-binding protein subunit alpha-11 [K04635]
GNA13 (107282571): guanine nucleotide-binding protein subunit alpha-13 [K04639]
CACNA1C (107288329): voltage-dependent calcium channel L type alpha-1C [K04850]
CACNA1D (107287678): voltage-dependent L-type calcium channel subunit alpha-1D [K04851]
CACNA1F (107284195): voltage-dependent calcium channel L type alpha-1F [K04853]
CACNA1S (107289042): voltage-dependent calcium channel L type alpha-1S [K04857]
107294560: potassium large conductance calcium-activated channel subfamily M alpha member 1 [K04936]
107285401: potassium large conductance calcium-activated channel subfamily M beta member 1 [K04937]
KCNMB2 (107285702): potassium large conductance calcium-activated channel subfamily M beta member 2 [K04938]
KCNMB4 (107283844): potassium large conductance calcium-activated channel subfamily M beta member 4 [K04941]
ITPR1 (107293430): inositol 1,4,5-trisphosphate receptor type 1 isoform X1 [K04958]
ITPR2 (107296465): inositol 1,4,5-trisphosphate receptor type 2 [K04959]
ITPR3 (107287061): inositol 1,4,5-trisphosphate receptor type 3 [K04960]
107299138: arginine vasopressin [K05242]
KCNU1 (107290830): potassium large conductance calcium-activated channel subfamily M alpha member 3 [K05274]
PLCB1 (107285365): 1-phosphatidylinositol 4,5-bisphosphate phosphodiesterase beta-1 [K05858; EC 3.1.4.11]
PLCB4 (107285366): 1-phosphatidylinositol 4,5-bisphosphate phosphodiesterase beta-4 [K05858; EC 3.1.4.11]
107286221: phosphatidylinositol phospholipase C, beta [K05858; EC 3.1.4.11]
107290817: phosphatidylinositol phospholipase C, beta [K05858; EC 3.1.4.11]
PLCB3 (107299064): 1-phosphatidylinositol 4,5-bisphosphate phosphodiesterase beta-3 [K05858; EC 3.1.4.11]
PRKCD (107293197): protein kinase C delta type [K06068; EC 2.7.11.13]
PPP1CC (107286959): serine/threonine-protein phosphatase PP1-gamma catalytic subunit isoform X1 [K06269; EC 3.1.3.16]
PPP1CB (107298021): serine/threonine-protein phosphatase PP1-beta catalytic subunit isoform X1 [K06269; EC 3.1.3.16]
PPP1CA (107302715): serine/threonine-protein phosphatase PP1-alpha catalytic subunit [K06269; EC 3.1.3.16]
PPP1R12A (107284036): protein phosphatase 1 regulatory subunit 12A [K06270]
ARHGEF12 (107285540): Rho guanine nucleotide exchange factor 12 [K07532]
ADCY1 (107287848): adenylate cyclase 1 [K08041; EC 4.6.1.1]
ADCY2 (107297625): adenylate cyclase 2 [K08042; EC 4.6.1.1]
ADCY3 (107284867): adenylate cyclase 3 [K08043; EC 4.6.1.1]
ADCY4 (107286594): adenylate cyclase 4 [K08044; EC 4.6.1.1]
107285748: adenylate cyclase 5 [K08045; EC 4.6.1.1]
107290979: adenylate cyclase 6 [K08046; EC 4.6.1.1]
ADCY7 (107290046): adenylate cyclase 7 [K08047; EC 4.6.1.1]
ADCY8 (107289979): adenylate cyclase 8 [K08048; EC 4.6.1.1]
ADCY9 (107283963): adenylate cyclase 9 [K08049; EC 4.6.1.1]
RAMP1 (107303000): receptor activity-modifying protein 1 isoform X1 [K08447]
RAMP2 (107302426): receptor activity-modifying protein 2 [K08448]
ARAF (107297295): A-Raf proto-oncogene serine/threonine-protein kinase [K08845; EC 2.7.11.1]
AGT (107295594): angiotensinogen [K09821]
107283087: myosin-10-like [K10352]
MYH11 (107284008): myosin-11 isoform X1 [K10352]
MYH10 (107292597): myosin-10 isoform X1 [K10352]
107295783: myosin-10-like isoform X1 [K10352]
MYH9 (107302689): myosin-9 isoform X1 [K10352]
107302731: actin, aortic smooth muscle [K12313]
107283268: actin, gamma-enteric smooth muscle [K12315]
GUCY1A1 (107287977): guanylate cyclase soluble subunit alpha [K12318; EC 4.6.1.2]
107294718: guanylate cyclase soluble subunit alpha [K12318; EC 4.6.1.2]
107294950: guanylate cyclase soluble subunit alpha [K12318; EC 4.6.1.2]
GUCY1B1 (107287976): guanylate cyclase soluble subunit beta [K12319; EC 4.6.1.2]
107293398: guanylate cyclase soluble subunit beta [K12319; EC 4.6.1.2]
107299885: guanylate cyclase soluble subunit beta [K12319; EC 4.6.1.2]
107295817: atrial natriuretic peptide receptor 2 [K12324; EC 4.6.1.2]
NPR2 (107299286): atrial natriuretic peptide receptor 2 [K12324; EC 4.6.1.2]
CALD1 (107292018): caldesmon [K12327]
107285670: protein phosphatase 1 regulatory subunit 14A [K12328]
PPP1R12B (107284458): protein phosphatase 1 regulatory subunit 12B isoform X1 [K12329]
ARHGEF1 (107289707): Rho guanine nucleotide exchange factor 1 [K12330]
ARHGEF11 (107298217): Rho guanine nucleotide exchange factor 11 [K12331]
107295023: calcitonin [K12332]
ADM (107293505): ADM [K12333]
114923728: natriuretic peptide C [K12336]
IRAG1 (107292141): inositol 1,4,5-triphosphate receptor-associated 1 [K12337]
107293743: myosin light polypeptide 6 [K12751]
107293744: myosin light polypeptide 6 isoform X1 [K12751]
MYL9 (107288381): myosin regulatory light polypeptide 9 [K12755]
107282383: cytosolic phospholipase A2 [K16342; EC 3.1.1.4]
PLA2G4A (107285159): cytosolic phospholipase A2 [K16342; EC 3.1.1.4]
107287425: cytosolic phospholipase A2 [K16342; EC 3.1.1.4]
107287426: cytosolic phospholipase A2 [K16342; EC 3.1.1.4]
107287427: cytosolic phospholipase A2 [K16342; EC 3.1.1.4]
107287428: cytosolic phospholipase A2 [K16342; EC 3.1.1.4]
107287429: cytosolic phospholipase A2 [K16342; EC 3.1.1.4]
107287430: cytosolic phospholipase A2 [K16342; EC 3.1.1.4]
107287431: cytosolic phospholipase A2 [K16342; EC 3.1.1.4]
107293326: cytosolic phospholipase A2 [K16342; EC 3.1.1.4]
107293327: cytosolic phospholipase A2 [K16342; EC 3.1.1.4]
107295750: cytosolic phospholipase A2 [K16342; EC 3.1.1.4]
107295751: cytosolic phospholipase A2 [K16342; EC 3.1.1.4]
107300179: cytosolic phospholipase A2 [K16342; EC 3.1.1.4]
114922215: cytosolic phospholipase A2 [K16342; EC 3.1.1.4]
EDN1 (107283011): endothelin-1 [K16366]
ROCK2 (107294640): rho-associated protein kinase 2 [K17388; EC 2.7.11.39]
PPP1R12C (107282540): protein phosphatase 1 regulatory subunit 12C [K17457]
107299194: protein phosphatase 1 regulatory subunit 12C-like [K17457]
PRKCE (107287861): protein kinase C epsilon type [K18050; EC 2.7.11.13]
PRKCH (107290949): novel protein kinase C eta type [K18051; EC 2.7.11.13]
PRKCQ (107298816): protein kinase C theta type isoform X1 [K18052; EC 2.7.11.13]
PRKCB (107285104): protein kinase C beta type [K19662; EC 2.7.11.13]
107282442: classical protein kinase C gamma type [K19663; EC 2.7.11.13]
107288141: classical protein kinase C gamma type [K19663; EC 2.7.11.13]

Name of this pathway: Vascular smooth muscle contraction - Protobothrops mucrosquamatus (Taiwan habu)
KEGG pathway pmur04270
Class: Organismal Systems > Circulatory system
